Organism: Populus trichocarpa
Source: MapMan bin assignment (PLAZA 5.0)

Genes assigned to this bin (1):
- LOC7480190 (very-long-chain (3R)-3-hydroxyacyl-CoA dehydratase PASTICCINO 2)

MapMan bin: Lipid metabolism > fatty acid biosynthesis > endoplasmic reticulum-localized fatty acid elongase (FAE) system > fatty acid elongation complex > 3-hydroxyacyl-CoA dehydratase (HCD)
Identifier: 5.1.6.1.2
Parent bin: Lipid metabolism > fatty acid biosynthesis > endoplasmic reticulum-localized fatty acid elongase (FAE) system > fatty acid elongation complex
